Organism: Chondrus crispus
Source: MapMan bin assignment (Mercator4 X4, Ensembl Plants 39)

Genes assigned to this bin (1):
- CHC_T00003649001 (hypothetical protein)

MapMan bin: Coenzyme metabolism > tetrapyrrol biosynthesis > uroporphyrinogen III formation > porphobilinogen deaminase
Identifier: 7.12.2.2
Parent bin: Coenzyme metabolism > tetrapyrrol biosynthesis > uroporphyrinogen III formation
